Protein biosynthesis > ribosome biogenesis > small ribosomal subunit (SSU) > SSU processome > pre-40S ribosomal subunit nuclear assembly > UtpA module
Triticum aestivum, MapMan bin assignment (PLAZA 5.0)

Identifier: 17.1.3.2.1.2
Parent bin: Protein biosynthesis > ribosome biogenesis > small ribosomal subunit (SSU) > SSU processome > pre-40S ribosomal subunit nuclear assembly
Child terms with annotated genes: Protein biosynthesis > ribosome biogenesis > small ribosomal subunit (SSU) > SSU processome > pre-40S ribosomal subunit nuclear assembly > UtpA module > assembly factor (UTP4/PCN) (3); Protein biosynthesis > ribosome biogenesis > small ribosomal subunit (SSU) > SSU processome > pre-40S ribosomal subunit nuclear assembly > UtpA module > assembly factor (UTP10) (3); Protein biosynthesis > ribosome biogenesis > small ribosomal subunit (SSU) > SSU processome > pre-40S ribosomal subunit nuclear assembly > UtpA module > assembly factor (SWA1) (3)

Protein biosynthesis > ribosome biogenesis > small ribosomal subunit (SSU) > SSU processome > pre-40S ribosomal subunit nuclear assembly > UtpA module > assembly factor (UTP4/PCN) (3):
LOC123096027 LOC123091017 LOC123086958

Protein biosynthesis > ribosome biogenesis > small ribosomal subunit (SSU) > SSU processome > pre-40S ribosomal subunit nuclear assembly > UtpA module > assembly factor (UTP10) (3):
LOC123054255, LOC123046413, LOC123190147

Protein biosynthesis > ribosome biogenesis > small ribosomal subunit (SSU) > SSU processome > pre-40S ribosomal subunit nuclear assembly > UtpA module > assembly factor (SWA1) (3):
LOC123160359 LOC123170430 LOC123149655
